Protein lipoylation via endogenous pathway in Chlorella sorokiniana

Class: Protein modification. Proteins placed by automatic annotation (unreviewed entries).

Sub-pathway: protein N(6)-(lipoyl)lysine from octanoyl-[acyl-carrier-protein]
Step 2 of 2: lipoyl synthase (EC 2.8.1.8). Genes: LIP1P (C2E21_6194, A0A2P6TLT1), C2E21_4064 (A0A2P6TSY8)
  [[Fe-S] cluster scaffold protein carrying a second [4Fe-4S](2+) cluster] + N(6)-octanoyl-L-lysyl-[protein] + 2 oxidized [2Fe-2S]-[ferredoxin] + 2 S-adenosyl-L-methionine + 4 H(+) = [[Fe-S] cluster scaffold protein] + N(6)-[(R)-dihydrolipoyl]-L-lysyl-[protein] + 4 Fe(3+) + 2 hydrogen sulfide + 2 5'-deoxyadenosine + 2 L-methionine + 2 reduced [2Fe-2S]-[ferredoxin] [RHEA:16585]

Not placed at a step:
Other members. Genes: C2E21_6783 (A0A2P6TJI5), C2E21_5546 (A0A2P6TNW3)
